# Quorum sensing - Thermoanaerobacterium thermosaccharolyticum DSM 571
KEGG pathway ttm02024
Organism: Thermoanaerobacterium thermosaccharolyticum DSM 571 (Prokaryotes > Bacteria > Clostridia > Thermoanaerobacterium)
Projected from a reference pathway through KEGG orthologs, so not all of it need apply to this organism.
Class: Cellular Processes > Cellular community - prokaryotes

[Interactions and regulation (reference wiring, genes placed by orthology)]
Tthe_2102 [luxS] is linked to R-THMF (relation type not given).
Tthe_2542 [spo0F] activates Tthe_1320 [spo0A] by phosphorylation.
Tthe_1882 [nisK] activates Tthe_1883 [nisR] by phosphorylation.
Tthe_1883 [nisR] induces expression of Tthe_1882 [nisK], Tthe_1883 [nisR], Tthe_1886 [nisF], Tthe_1885 [nisE] and Tthe_1884 [nisG].

[Genes]
Tthe_0134: Mannan endo-1,4-beta-mannosidase [K01218; EC 3.2.1.78]
Tthe_1225: anthranilate synthase component I [K01657; EC 4.1.3.27]
Tthe_1226: glutamine amidotransferase of anthranilate synthase [K01658; EC 4.1.3.27]
Tthe_0639: AMP-dependent synthetase and ligase [K01897; EC 6.2.1.3]
Tthe_2131: branched-chain amino acid transport system ATP-binding protein [K01995]
Tthe_2132: branched-chain amino acid transport system ATP-binding protein [K01996]
Tthe_2129: branched-chain amino acid transport system permease protein [K01997]
Tthe_2130: branched-chain amino acid transport system permease protein [K01998]
Tthe_2128: branched-chain amino acid transport system substrate-binding protein [K01999]
Tthe_1602: peptide/nickel transport system ATP-binding protein [K02031]
Tthe_1601: peptide/nickel transport system ATP-binding protein [K02032]
Tthe_1604: peptide/nickel transport system permease protein [K02033]
Tthe_1605: peptide/nickel transport system substrate-binding protein [K02035]
Tthe_2542: two-component system, response regulator, stage 0 sporulation protein F [K02490]
Tthe_2167: preprotein translocase, SecA subunit [K03070; EC 7.4.2.8]
Tthe_0418: preprotein translocase subunit SecE [K03073]
Tthe_2015: preprotein translocase subunit SecG [K03075]
Tthe_0452: preprotein translocase subunit SecY [K03076]
Tthe_1474: signal recognition particle protein [K03106; EC 3.6.5.4]
Tthe_1486: fused signal recognition particle receptor [K03110]
Tthe_1561: preprotein translocase subunit YajC [K03210]
Tthe_2754: YidC/Oxa1 family membrane protein insertase [K03217]
Tthe_1371: host factor-I protein [K03666]
Tthe_2102: quorum-sensing autoinducer 2 (AI-2), LuxS [K07173; EC 4.4.1.21]
Tthe_1794: two-component system, NarL family, response regulator DegU [K07692]
Tthe_1320: two-component system, response regulator, stage 0 sporulation protein A [K07699]
Tthe_2649: bacterial/archaeal transporter family-2 protein [K09936]
Tthe_2081: oligopeptide transport system ATP-binding protein [K10823]
Tthe_2727: CRP/FNR family transcriptional regulator, cyclic AMP receptor protein [K10914]
Tthe_0020: riboflavin biosynthesis protein RibD [K11752; EC 3.5.4.26, 1.1.1.193]
Tthe_2084: oligopeptide transport system permease protein [K15581]
Tthe_2083: oligopeptide transport system permease protein [K15582]
Tthe_2082: oligopeptide transport system ATP-binding protein [K15583]
Tthe_2360: glutamate:GABA antiporter [K20265]
Tthe_0032: type IV secretion system protein TrbJ [K20266]
Tthe_1882: integral membrane sensor signal transduction histidine kinase [K20487; EC 2.7.13.3]
Tthe_1883: two-component system, OmpR family, lantibiotic biosynthesis response regulator NisR/SpaR [K20488]
Tthe_1886: lantibiotic transport system ATP-binding protein [K20490]
Tthe_1885: lantibiotic transport system permease protein [K20491]
Tthe_1884: lantibiotic transport system permease protein [K20492]
